Pathway: Other types of O-glycan biosynthesis - Harpia harpyja (harpy eagle)
KEGG pathway hhar00514
Organism: Harpia harpyja (harpy eagle) (Eukaryotes > Animals > Birds > Accipitriformes)
Projected from a reference pathway through KEGG orthologs, so not all of it need apply to this organism.
Only part of this genome's gene assignments is listed here.
Class: Metabolism > Glycan biosynthesis and metabolism

Reactions
- UDP-alpha-D-galactose + Procollagen 5-hydroxy-L-lysine <=> UDP + 5-(D-Galactosyloxy)-L-lysine-procollagen (R03380, EC 2.4.1.50). Catalysed by collagen beta-1,O-galactosyltransferase: COLGALT1 (128147294), COLGALT2 (128148318).
- UDP-N-acetyl-D-galactosamine + [Protein]-L-serine <=> UDP + Tn antigen (R05907, EC 2.4.1.41). Catalysed by polypeptide N-acetylgalactosaminyltransferase: GALNT4 (128135413), GALNTL6 (128137864), GALNT7 (128137873), GALNT16 (128139653), GALNT1 (128142074), GALNT12 (128142382), GALNT8 (128143026), GALNT3 (128144003), GALNT13 (128144164), GALNT5 (128144389), GALNT9 (128146203), GALNT15 (128146868), GALNT17 (128149267), GALNT2 (128150149), GALNT14 (128150536), GALNT11 (128150700), GALNT6 (128151933), GALNT18 (128152661), GALNT10 (128155097).
- UDP-D-galactose + Tn antigen <=> UDP + Thomsen-Friedenreich antigen (R05908, EC 2.4.1.122). Catalysed by glycoprotein-N-acetylgalactosamine 3-beta-galactosyltransferase: C1GALT1 (128148098); C1GALT1-specific chaperone 1: C1GALT1C1 (128154020).
- Dolichyl phosphate D-mannose + [Protein]-L-serine <=> Dolichyl phosphate + G13027 (R07620, EC 2.4.1.109). Catalysed by dolichyl-phosphate-mannose-protein mannosyltransferase: POMT2 (128139835), POMT1 (128154333).
- UDP-D-xylose + G13051 <=> UDP + G03532 (R09290, EC 2.4.2.42). Catalysed by UDP-D-xylose:beta-D-glucoside alpha-1,3-D-xylosyltransferase: GXYLT2 (128137302), GXYLT1 (128143195).
- GDP-L-fucose + [Protein]-L-serine <=> GDP + G13052 (R09295, EC 2.4.1.221). Catalysed by peptide-O-fucosyltransferase: POFUT1 (128140077), POFUT2 (128144115).
- UDP-N-acetyl-D-glucosamine + G13052 <=> UDP + G13053 (R09296, EC 2.4.1.222). Catalysed by fringe: LFNG (128134874), MFNG (128143605), RFNG (128151316).
- CMP-N-acetylneuraminate + G13054 <=> CMP + G05914 (R09297, EC 2.4.3.6). Catalysed by N-acetyllactosaminide alpha-2,3-sialyltransferase (sialyltransferase 6): ST3GAL3 (128147779).
- CMP-N-acetylneuraminate + G13054 <=> CMP + G10982 (R09298, EC 2.4.3.1). Catalysed by beta-galactoside alpha-2,6-sialyltransferase (sialyltransferase 1): ST6GAL1 (128148998); beta-galactoside alpha-2,6-sialyltransferase (sialyltransferase 2): ST6GAL2 (128135194).
- UDP-D-galactose + G13053 <=> UDP + G13054 (R09299, EC 2.4.1.-). Catalysed by beta-1,4-galactosyltransferase 1: B4GALT1 (128136972); beta-1,4-galactosyltransferase 2: B4GALT2 (128147962); beta-1,4-galactosyltransferase 3: 128144748, B4GALT3 (128145957).
- UDP-N-acetyl-D-glucosamine + [Protein]-L-serine <=> UDP + G12573 (R09304, EC 2.4.1.255). Catalysed by protein O-GlcNAc transferase: OGT (128153643); EGF domain-specific O-GlcNAc transferase: EOGT (128137171).
- UDP-D-glucose + [Protein]-L-serine <=> UDP + G13051 (R09315, EC 2.4.1.376). Catalysed by EGF-domain serine glucosyl/xylosyltransferase: POGLUT1 (128145000).
- UDP-D-glucose + G13052 <=> UDP + G10981 (R09316, EC 2.4.1.-). Catalysed by UDP-glucose:O-linked fucose beta-1,3-glucosyltransferase: B3GLCT (128153447).
- UDP-D-xylose + G03532 <=> UDP + G10913 (R12637, EC 2.4.2.62). Catalysed by xylosyl alpha-1,3-xylosyltransferase: XXYLT1 (128149157).

Other genes on the map
- POFUT3 (128136391): peptide-O-fucosyltransferase [K09669; EC 2.4.1.221]
- POFUT4 (128147063): peptide-O-fucosyltransferase [K11257; EC 2.4.1.221]
